Tetrahydrofolate biosynthesis in Escherichia coli O83:H1 str. NRG 857C

Class: Cofactor biosynthesis. Proteins placed by automatic annotation (unreviewed entries).

Sub-pathway: 2-amino-4-hydroxy-6-hydroxymethyl-7,8-dihydropteridine diphosphate from 7,8-dihydroneopterin triphosphate
Step 3 of 4: dihydroneopterin aldolase (EC 4.1.2.25); 7,8-dihydroneopterin epimerase (EC 5.1.99.8). Genes: folB (NRG857_15230, A0A0H3ENX1)
  7,8-dihydroneopterin = 6-hydroxymethyl-7,8-dihydropterin + glycolaldehyde [RHEA:10540]
  7,8-dihydroneopterin = 7,8-dihydromonapterin [RHEA:45328]

Sub-pathway: 7,8-dihydrofolate from 2-amino-4-hydroxy-6-hydroxymethyl-7,8-dihydropteridine diphosphate and 4-aminobenzoate
Step 1 of 2: dihydropteroate synthase (EC 2.5.1.15). Genes: folP (NRG857_15755, A0A0H3EM22), NRG857_30095 (A0A0H3EQ47), NRG857_30104 (A0A0H3ERE4)
  (7,8-dihydropterin-6-yl)methyl diphosphate + 4-aminobenzoate = 7,8-dihydropteroate + diphosphate [RHEA:19949]
Step 2 of 2: tetrahydrofolate synthase (EC 6.3.2.17); dihydrofolate synthase (EC 6.3.2.12). Genes: NRG857_11725 (A0A0H3ELL5)
  (6S)-5,6,7,8-tetrahydrofolyl-(gamma-L-Glu)(n) + L-glutamate + ATP = (6S)-5,6,7,8-tetrahydrofolyl-(gamma-L-Glu)(n+1) + ADP + phosphate + H(+) [RHEA:10580]
  7,8-dihydropteroate + L-glutamate + ATP = 7,8-dihydrofolate + ADP + phosphate + H(+) [RHEA:23584]
  10-formyltetrahydrofolyl-(gamma-L-Glu)(n) + L-glutamate + ATP = 10-formyltetrahydrofolyl-(gamma-L-Glu)(n+1) + ADP + phosphate + H(+) [RHEA:51904]
  (6R)-5,10-methylenetetrahydrofolyl-(gamma-L-Glu)(n) + L-glutamate + ATP = (6R)-5,10-methylenetetrahydrofolyl-(gamma-L-Glu)(n+1) + ADP + phosphate + H(+) [RHEA:51912]

Not placed at a step:
Other members. Genes: NRG857_00735 (A0A0H3EDG0), folA (NRG857_00250, A0A0H3EEX3), NRG857_30100 (A0A0H3ETE3)
